Nucleotides and nucleic acids in Formosa haliotis LMG 28520
Subsystem of EMBL GEMs Formosa haliotis LMG 28520, a genome-scale metabolic model of Formosa haliotis LMG 28520. It holds 4 reactions and 3 genes.
The model file names no subsystems; reactions are grouped by the subsystem or pathway that their identifiers have in BiGG, VMH, KEGG or MetaCyc, so a group may be only a fragment of its pathway.

- ATP + Deoxycytidine → ADP + DCMP + H+ in the cytosol. Deoxycytidine kinase (EC 2.7.1.145, 2.7.1.213, 2.7.1.74), encoded by WP_066223871.1.
- ATP + Deoxyinosine → ADP + DIMP in the cytosol. Deoxyinosine kinase, encoded by WP_066223637.1.
- ATP + 2-(Formamido)-N1-(5-phospho-D-ribosyl)acetamidine → ADP + 5-amino-1-(5-phospho-D-ribosyl)imidazole + H+ + Phosphate in the cytosol. Phosphoribosylaminoimidazole synthetase (EC 6.3.3.1), encoded by WP_066225900.1.
- 2 H2O + O2 + Urate → Allantoin + CO2 + Hydrogen peroxide in the cytosol. Uricase (EC 1.7.3.3), no gene assigned.

Genes: WP_066223871.1, WP_066223637.1, WP_066225900.1